External stimuli response > carbon dioxide > sensing and signalling > signal transducer kinase (CBC)
Lonicera japonica, MapMan bin assignment (PLAZA 5.0)

Identifier: 26.2.1.4
Parent bin: External stimuli response > carbon dioxide > sensing and signalling

Genes assigned to this bin (3):
- Lj5A123T50
- Lj9A450T56
- Lju41C35G6
